XMP biosynthesis via de novo pathway in Bifidobacterium choloepi

Class: Purine metabolism. Proteins placed by automatic annotation (unreviewed entries).

Sub-pathway: XMP from IMP
Step 1 of 1: IMP dehydrogenase (EC 1.1.1.205). Genes: guaB (F6S87_02505, A0A6I5NL01)
  IMP + NAD(+) + H2O = XMP + NADH + H(+) [RHEA:11708]
